Organism: Anthoceros agrestis
Source: MapMan bin assignment (PLAZA 5.0)

Genes assigned to this bin (1):
- AagrBONN_evm.TU.Sc2ySwM_117.2611

MapMan bin: Protein homeostasis > ubiquitin-proteasome system > ubiquitin-fold protein conjugation > RUB/NEDD8 conjugation (neddylation) > RUB ligase E3 activities > RUB ligase E3 protein (DCN1)
Identifier: 19.2.2.3.4.2
Parent bin: Protein homeostasis > ubiquitin-proteasome system > ubiquitin-fold protein conjugation > RUB/NEDD8 conjugation (neddylation) > RUB ligase E3 activities
